# Valine, leucine and isoleucine degradation - Veillonella parvula
KEGG pathway vpr00280
Organism: Veillonella parvula (Prokaryotes > Bacteria > other Bacillota > Veillonella)
Derived from the reference map by orthology, which does not show that the pathway is active here.
Class: Metabolism > Amino acid metabolism

Propanoyl-CoA metabolism, propanoyl-CoA => succinyl-CoA (module M00741, partly present):
(1) Propanoyl-CoA => (S)-Methylmalonyl-CoA. Reaction R01859. No gene is listed for this step.
(2) (S)-Methylmalonyl-CoA <=> (R)-Methylmalonyl-CoA. (R)-Methylmalonyl-CoA <=> (S)-Methylmalonyl-CoA (R02765, EC 5.1.99.1). Catalysed by methylmalonyl-CoA/ethylmalonyl-CoA epimerase: Vpar_1245.
(3) (R)-Methylmalonyl-CoA <=> Succinyl-CoA (R00833, EC 5.4.99.2). Catalysed by methylmalonyl-CoA mutase: Vpar_1762, Vpar_1763; methylmalonyl-CoA mutase, N-terminal domain: Vpar_1248; methylmalonyl-CoA mutase, C-terminal domain: Vpar_1247.

Further reactions:
L-Leucine <=> 4-Methyl-2-oxopentanoate. L-Leucine + 2-Oxoglutarate <=> 4-Methyl-2-oxopentanoate + L-Glutamate (R01090, EC 2.6.1.42). Catalysed by branched-chain amino acid aminotransferase: Vpar_0745.
Acetyl-CoA <=> Acetoacetyl-CoA. 2 Acetyl-CoA <=> CoA + Acetoacetyl-CoA (R00238, EC 2.3.1.9). Catalysed by acetyl-CoA C-acetyltransferase: Vpar_0651.
(S)-Methylmalonate semialdehyde => Methylmalonate. (S)-Methylmalonate semialdehyde + NAD+ + H2O <=> Methylmalonate + NADH + H+ (R03869, EC 1.2.1.3). Catalysed by aldehyde dehydrogenase (NAD+): Vpar_1382.
L-Valine <=> 3-Methyl-2-oxobutanoic acid. L-Valine + 2-Oxoglutarate <=> 3-Methyl-2-oxobutanoic acid + L-Glutamate (R01214, EC 2.6.1.42). Catalysed by branched-chain amino acid aminotransferase: Vpar_0745.
L-Isoleucine <=> (S)-3-Methyl-2-oxopentanoic acid. L-Isoleucine + 2-Oxoglutarate <=> (S)-3-Methyl-2-oxopentanoic acid + L-Glutamate (R02199, EC 2.6.1.42). Catalysed by branched-chain amino acid aminotransferase: Vpar_0745.
